Exchange and demand reactions in Nocardia crassostreae NBRC 100342
Subsystem of EMBL GEMs Nocardia crassostreae NBRC 100342, a genome-scale metabolic model of Nocardia crassostreae NBRC 100342. It holds 136 reactions.

Boundary reactions, extracellular space, both ways: D-Glucose; H2O; 2-Dehydro-D-gluconate; H+; L-Leucine; 3 Hydroxyphenylacetic acid; 4-Aminobenzoate; 4-Hydroxybenzoate; L-Alanine; Chloride; L-alanine-D-glutamate-meso-2,6-diaminoheptanedioate-D-alanine; L-Arabinose; L Arabinitol; 4-Aminobutanoate; Acetoacetate; Acetaldehyde; Choline; N-Acetylneuraminate; Phosphate; Acetyl-cystine-bimane; Ammonium; Acetamide; Agmatine; L-Malate; L-Asparagine; L-Cysteine; D-Alanine; L-Glutamine; Glycine; L-Serine; L-Threonine; L-Arginine; Allantoin; Cys-Gly; N-Acetyl-D-glucosamine(anhydrous)N-Acetylmuramic acid; D Arabinose; Fe3+; L-Lysine; Ornithine; L-Aspartate; Potassium; L-Proline; Beta-Alanine; Cellobiose; Methanol; Alpha Methyl D glucoside; Beta Methylglucoside; Bimane; Butanesulfonate; Butyrate (n-C4:0); Benzyl alcohol; Benzoate; Calcium; Choline sulfate; Citrate; Magnesium; Mn2+; Co2+; Zinc; Succinate; CO2; Cytosine; Cu2+; Cu+; Cyanate; O2; L-Glutamate; Decanoate (n-C10:0); Deoxyribose; D-Serine; D-Galacturonate; Ethanolamine; Ethanesulfonate; Ethanesulfonate; Fe2+; Enterochelin; Folate; D-Fructose; Fumarate; D-Galactose; Galactitol; D-Glucuronate; Glycerol 3-phosphate; D-Glyceraldehyde; Glycine betaine; Glycerol; Guanine; Hydrogen sulfide; 3-hydroxycinnamic acid; Protoheme; Hexanesulfonate; 4-Hydroxyphenylacetate; 3-(3-hydroxy-phenyl)propionate; Hypoxanthine; Taurine; Isethionic acid; Isethionate; Lactose; L-Lactate; D-Malate; D-Mannose; L-Methionine; L methionine R oxide; Methanesulfonate; Nitrous oxide; Nitrite; Nitric oxide; Oxaloacetate; Undecaprenyl diphosphate galactose-rhamnose-mannose-abequose-acetyl; Octanoate (n-C8:0); Orotate; Phenylacetic acid; Phthiocerol dimycocerosate A (Mtb); (R)-Pantothenate; Propionate (n-C3:0); Putrescine; Pyruvate; Sulfate; Urate; L-Tyrosine; Spermidine; Urea; D-Ribose; Salmochelin-S4-Fe-III; Salmochelin-S4; D-Sorbitol; Shikimate; Sulfur; Sulfoacetate; D-tartrate; Thiosulfate; Uracil; Xanthine; D-Xylose.

Boundary reactions, cytosol, leaves the system: 4-Hydroxy-benzyl alcohol; Siroheme.